A KEGG organism pathway
Organism: Bison bison bison (American bison) (Eukaryotes > Animals > Mammals > Artiodactyla)
Genes are placed on KEGG's reference pathway by orthology. The organism may not use every step.

Interactions and regulation (reference wiring, genes placed by orthology)
* Key: -> activation, -| inhibition, => induced expression, =| repressed expression, --- binding, -+- dissociation, ..> indirect effect, -/- lost interaction, ... state change.
* Retinoate/9-cis-Retinoic acid -/- the complex of RXRB group (RXRB, RXRG, 104986307 [RXRA], 104988000 [RXRA]) + RARB
* BCL2 -| BAX
* TP53 -/- CDKN1A; GADD45G/GADD45A/GADD45B; BAX; BAK1; DDB2; POLK
* 104988504 [CYC]/104999778 [CYC]/105002922 [CYC] -/- CASP9
* CASP9 -/- CASP3
* APAF1 -/- CASP9
* E2F2/E2F3 -+- RB1
* the complex of MAX + MYC => the complex of CDK4/CDK6 + CCND1; CKS1B/CKS2
* the complex of MAX + MYC -| ZBTB17
* ZBTB17 => CDKN2B
* CDKN2B -| the complex of CDK4/CDK6 + CCND1
* the complex of CDK4/CDK6 + CCND1 phosphorylates RB1
* CKS1B/CKS2 -> SKP2
* SKP2 -| CDKN1B
* CDKN1B -| the complex of CCNE2/CCNE1 + CDK2
* the complex of CCNE2/CCNE1 + CDK2 phosphorylates RB1
* LAMC1 group (LAMC1, LAMB1, LAMA2, LAMA1, FN1, COL4A2, COL4A1, COL4A3, COL4A4, LAMA5, LAMA4, LAMB3, LAMB4, LAMC2, LAMC3, 104980294 [LAMA3_5], 104997220 [LAMB2], 104997293 [LAMB2]) -> the complex of ITGB1 + ITGA2B group (ITGA2B, ITGA2, ITGA3, ITGA6, ITGAV)
* the complex of ITGB1 + ITGA2B group -> PTK2
* PTK2 -> PIK3CD group (PIK3CD, PIK3CA, PIK3CB, PIK3R3, PIK3R1, 104992716 [PIK3R1_2_3])
* PIK3CD group is linked to AKT2 group (AKT2, 104986245 [AKT], 104989637 [AKT], 105003597 [AKT]) via Phosphatidylinositol-3,4,5-trisphosphate
* AKT2 group -> CHUK/IKBKB (phosphorylation)
* CHUK/IKBKB phosphorylates NFKBIA
* NFKBIA -+- NFKB1/RELA
* NFKB1/RELA => CCND1; BIRC3 group (BIRC3, BIRC7, 104984863 [BIRC2_3], 104984445 [XIAP]); BCL2L1/104980990 [BCL2L1]; TRAF1 group (TRAF1, TRAF2, TRAF3, TRAF6, TRAF4, TRAF5); PTGS2; NOS2
* PTEN -/- Phosphatidylinositol-3,4,5-trisphosphate

Genes
* 104980294: laminin, alpha 3/5 [K06240]
* 104980990: bcl-2-like protein 1 [K04570]
* E2F2 (104981106): transcription factor E2F2 [K09389]
* COL4A2 (104982141): collagen alpha-2(IV) chain [K06237]
* COL4A1 (104982142): collagen alpha-1(IV) chain [K06237]
* APAF1 (104982240): apoptotic protease-activating factor 1 isoform X1 [K02084]
* TRAF6 (104982477): TNF receptor-associated factor 6 [K03175; EC 2.3.2.27]
* TRAF2 (104982944): TNF receptor-associated factor 2 [K03173; EC 2.3.2.27]
* ITGA2B (104982983): integrin alpha-IIb isoform X1 [K06476]
* CCNE2 (104983944): G1/S-specific cyclin-E2 [K06626]
* TRAF5 (104984231): TNF receptor-associated factor 5 [K09849]
* RB1 (104984371): retinoblastoma-associated protein [K06618]
* 104984445: E3 ubiquitin-protein ligase XIAP [K04725; EC 2.3.2.27]
* LAMA2 (104984744): laminin subunit alpha-2 isoform X1 [K05637]
* PTK2 (104984862): focal adhesion kinase 1 isoform X1 [K05725; EC 2.7.10.2]
* 104984863: baculoviral IAP repeat-containing protein 2-like [K16060]
* NFKBIA (104985237): NF-kappa-B inhibitor alpha [K04734]
* CASP3 (104985538): caspase-3 [K02187; EC 3.4.22.56]
* BIRC7 (104986198): baculoviral IAP repeat-containing protein 7 [K16061]
* 104986245: RAC-gamma serine/threonine-protein kinase-like [K04456; EC 2.7.11.1]
* 104986307: retinoid X receptor alpha [K08524]
* LAMB3 (104986342): laminin subunit beta-3 [K06244]
* COL4A3 (104986452): collagen alpha-3(IV) chain [K06237]
* COL4A4 (104986509): collagen alpha-4(IV) chain [K06237]
* RELA (104987029): transcription factor p65 [K04735]
* CCND1 (104987056): G1/S-specific cyclin-D1 [K04503]
* CKS1B (104987423): cyclin-dependent kinases regulatory subunit 1 [K02219]
* PTEN (104987508): phosphatidylinositol 3,4,5-trisphosphate 3-phosphatase and dual-specificity protein phosphatase PTEN isoform X1 [K01110; EC 3.1.3.16, 3.1.3.48, 3.1.3.67]
* 104988000: retinoid X receptor alpha [K08524]
* CDK2 (104988050): cyclin-dependent kinase 2 isoform X1 [K02206; EC 2.7.11.22]
* CDK4 (104988133): cyclin-dependent kinase 4 [K02089; EC 2.7.11.22]
* CDK6 (104988453): cyclin-dependent kinase 6 [K02091; EC 2.7.11.22]
* 104988504: cytochrome c [K08738]
* 104989637: RAC-alpha serine/threonine-protein kinase-like [K04456; EC 2.7.11.1]
* LAMB1 (104989710): laminin subunit beta-1 [K05636]
* LAMB4 (104989732): LOW QUALITY PROTEIN: laminin subunit beta-4 [K06245]
* BCL2L1 (104989915): bcl-2-like protein 1 [K04570]
* LAMA5 (104990035): laminin subunit alpha-5 [K06240]
* DDB2 (104990347): DNA damage-binding protein 2 isoform X1 [K10140]
* ITGA3 (104990610): LOW QUALITY PROTEIN: integrin alpha-3 [K06482]
* TP53 (104990761): cellular tumor antigen p53 isoform X1 [K04451]
* BIRC3 (104991056): baculoviral IAP repeat-containing protein 3 [K16060]
* ITGA6 (104991399): integrin alpha-6 [K06485]
* MYC (104991741): myc proto-oncogene protein [K04377]
* GADD45G (104992057): growth arrest and DNA damage-inducible protein GADD45 gamma [K04402]
* CKS2 (104992061): cyclin-dependent kinases regulatory subunit 2 [K02219]
* 104992716: phosphoinositide-3-kinase regulatory subunit alpha/beta/delta [K02649]
* IKBKB (104993223): inhibitor of nuclear factor kappa-B kinase subunit beta isoform X1 [K07209; EC 2.7.11.10]
* RARB (104993244): retinoic acid receptor beta isoform X1 [K08528]
* MAX (104993471): protein max isoform X1 [K04453]
* POLK (104994135): DNA polymerase kappa [K03511; EC 2.7.7.7]
* PIK3R3 (104994333): phosphatidylinositol 3-kinase regulatory subunit gamma isoform X1 [K02649]
* NFKB1 (104994637): nuclear factor NF-kappa-B p105 subunit isoform X1 [K02580]
* TRAF1 (104994766): TNF receptor-associated factor 1 isoform X1 [K03172]
* RXRB (104994893): retinoic acid receptor RXR-beta [K08525]
* BAK1 (104994906): bcl-2 homologous antagonist/killer isoform X1 [K14021]
* CDKN1A (104994949): cyclin-dependent kinase inhibitor 1 [K06625]
* E2F3 (104995083): transcription factor E2F3 isoform X1 [K06620]
* AKT2 (104995356): RAC-beta serine/threonine-protein kinase [K04456; EC 2.7.11.1]
* BAX (104995631): apoptosis regulator BAX [K02159]
* CASP9 (104995965): caspase-9 isoform X1 [K04399; EC 3.4.22.62]
* PIK3CD (104996058): phosphatidylinositol 4,5-bisphosphate 3-kinase catalytic subunit delta isoform [K00922; EC 2.7.1.153]
* ZBTB17 (104996107): zinc finger and BTB domain-containing protein 17 [K10500]
* GADD45A (104996168): growth arrest and DNA damage-inducible protein GADD45 alpha [K04402]
* CCNE1 (104996613): G1/S-specific cyclin-E1 isoform X1 [K06626]
* TRAF3 (104996935): TNF receptor-associated factor 3 [K03174]
* FHIT (104997071): bis(5'-adenosyl)-triphosphatase [K01522; EC 3.6.1.29]
* 104997220: laminin, beta 2 [K06243]
* 104997293: laminin, beta 2 [K06243]
* RXRG (104997302): retinoic acid receptor RXR-gamma isoform X1 [K08526]
* PTGS2 (104998056): prostaglandin G/H synthase 2 [K11987; EC 1.14.99.1]
* LAMC2 (104998109): laminin subunit gamma-2 [K06246]
* LAMC1 (104998110): laminin subunit gamma-1 [K05635]
* CDKN2B (104998244): cyclin-dependent kinase 4 inhibitor B [K04685]
* PIK3R1 (104998445): phosphatidylinositol 3-kinase regulatory subunit alpha isoform X1 [K02649]
* SKP2 (104998552): S-phase kinase-associated protein 2 isoform X1 [K03875]
* BCL2 (104999231): apoptosis regulator Bcl-2 isoform X1 [K02161]
* 104999778: cytochrome c [K08738]
* PIK3CA (104999978): phosphatidylinositol 4,5-bisphosphate 3-kinase catalytic subunit alpha isoform [K00922; EC 2.7.1.153]
* LAMA4 (105000633): laminin subunit alpha-4 isoform X1 [K06241]
* LAMC3 (105000876): LOW QUALITY PROTEIN: laminin subunit gamma-3 [K06247]
* ITGA2 (105001056): integrin alpha-2 isoform X1 [K06481]
* PIK3CB (105001799): phosphatidylinositol 4,5-bisphosphate 3-kinase catalytic subunit beta isoform [K00922; EC 2.7.1.153]
* CDKN1B (105002174): cyclin-dependent kinase inhibitor 1B [K06624]
* LAMA1 (105002469): laminin subunit alpha-1 isoform X1 [K05637]
* CHUK (105002719): inhibitor of nuclear factor kappa-B kinase subunit alpha isoform X1 [K04467; EC 2.7.11.10]
* ITGAV (105002887): integrin alpha-V isoform X1 [K06487]
* 105002922: cytochrome c [K08738]
* ITGB1 (105002990): integrin beta-1 isoform X1 [K05719]
* 105003597: RAC-gamma serine/threonine-protein kinase [K04456; EC 2.7.11.1]
* FN1 (105003740): fibronectin isoform X1 [K05717]
* TRAF4 (105003942): TNF receptor-associated factor 4 [K09848]
* NOS2 (105003971): nitric oxide synthase, inducible [K13241; EC 1.14.13.39]
* GADD45B (105005583): growth arrest and DNA damage-inducible protein GADD45 beta [K04402]

Compounds on the reference map, across all species
Retinoate; Phosphatidylinositol-3,4,5-trisphosphate; 9-cis-Retinoic acid

The pathway described above: Small cell lung cancer - Bison bison bison (American bison)
KEGG pathway bbis05222
Class: Human Diseases > Cancer: specific types

Lung cancer is a leading cause of cancer death among men and women in industrialized countries. Small cell lung carcinoma (SCLC) is a highly aggressive neoplasm, which accounts for approximately 25% of all lung cancer cases. Molecular mechanisms altered in SCLC include induced expression of oncogene, MYC, and loss of tumorsuppressor genes, such as p53, PTEN, RB, and FHIT. The overexpression of MYC proteins in SCLC is largely a result of gene amplification. Such overexpression leads to more rapid proliferation and loss of terminal differentiation. Mutation or deletion of p53 or PTEN can lead to more rapid proliferation and reduced apoptosis. The retinoblastoma gene RB1 encodes a nuclear phosphoprotein that helps to regulate cell-cycle progression. The fragile histidine triad gene FHIT encodes the enzyme diadenosine triphosphate hydrolase, which is thought to have an indirect role in proapoptosis and cell-cycle control.

Diseases
* Small cell lung cancer (H00013)

Related pathways
* Cell cycle; p53 signaling pathway; PI3K-Akt signaling pathway; Apoptosis; Focal adhesion; ECM-receptor interaction
